DUMP biosynthesis in Chlamydomonas incerta

Class: Pyrimidine metabolism. Proteins placed by automatic annotation (unreviewed entries).

Sub-pathway: dUMP from dCTP (dUTP route)
Step 2 of 2: dUTP diphosphatase (EC 3.6.1.23). Genes: HXX76_007028 (A0A835SZ40)
  dUTP + H2O = dUMP + diphosphate + H(+) [RHEA:10248]

Not placed at a step:
Other members. Genes: HXX76_014062 (A0A835VTG4)
